Organism: Aliivibrio fischeri ES114, genome GCF_000011805.1 (Gammaproteobacteria); 1 of 2 orthologous groups of one pathway present.

- AsnB, Asparagine synthetase B (glutamine-hydrolyzing) (COG0367; EC 6.3.5.4): VF_RS04220 (WP_011261494.1, 555 aa)
  L-aspartate + L-glutamine + ATP + H2O = L-asparagine + L-glutamate + AMP + diphosphate + H(+)
Not found in this genome: AsnA (COG2502)

Pathway or system: Asparagine biosynthesis.
